Exchange/demand reaction in Vagococcus fluvialis DSM 5731
Subsystem of AGORA2 Vagococcus fluvialis DSM 5731, a genome-scale metabolic model of Vagococcus fluvialis DSM 5731, version 2.01. It holds 126 reactions and 111 genes.

reaction | equation | compartment | EC | gene rule | PMID
DM_atp_c_: Demand for ATP, Cytosolic | ATP + H2O -> ADP + H+ + phosphate | cytosol | - | - | -
dreplication: DNA replication | -> DNA replication | cytosol | - | smc [DFR54_RS04565] and DFR54_RS00520 and holA [DFR54_RS01340] and gyrA [DFR54_RS11510] and unknown gene and dnaA [DFR54_RS11535] and ligA [DFR54_RS08385] and DFR54_RS05810 and gyrB [DFR54_RS11515] and DFR54_RS00580 and topA [DFR54_RS00340] and (DFR54_RS08475 or DFR54_RS01240 or dnaE [DFR54_RS00635]) and unknown gene and dnaX [DFR54_RS05785] and priA [DFR54_RS04460] and parE [DFR54_RS10240] and (ssb [DFR54_RS11500] or ssb [DFR54_RS03540]) and parC [DFR54_RS10245] and dnaG [DFR54_RS00230] and dnaI [DFR54_RS08595] and pcrA [DFR54_RS08380] and scpB [DFR54_RS00575] and dnaN [DFR54_RS11530] | -
pbiosynthesis: Protein biosynthesis | -> Protein biosynthesis | cytosol | - | rplS [DFR54_RS01050] and rplA [DFR54_RS08680] and (tyrS [DFR54_RS02755] or tyrS [DFR54_RS12760]) and rplF [DFR54_RS03710] and tilS [DFR54_RS12875] and DFR54_RS05930 and rpmD [DFR54_RS03725] and argS [DFR54_RS11560] and rpsI [DFR54_RS03800] and DFR54_RS06780 and rplL [DFR54_RS08670] and (rpsN [DFR54_RS08865] or DFR54_RS03700) and rplE [DFR54_RS03695] and rpsU [DFR54_RS00295] and lysS [DFR54_RS12850] and rpsS [DFR54_RS03655] and rpsO [DFR54_RS03170] and gltX [DFR54_RS02950] and rpmF [DFR54_RS08605] and rplM [DFR54_RS03795] and rpmA [DFR54_RS08630] and rpsG [DFR54_RS03610] and rpsC [DFR54_RS03665] and gatB [DFR54_RS08400] and rplC [DFR54_RS03635] and rpmB [DFR54_RS04505] and pheS [DFR54_RS08100] and rplB [DFR54_RS03650] and rplT [DFR54_RS03300] and leuS [DFR54_RS12080] and rplV [DFR54_RS03660] and rplU [DFR54_RS08640] and rplJ [DFR54_RS08675] and pheT [DFR54_RS08105] and rpsQ [DFR54_RS03680] and asnS [DFR54_RS05110] and rplN [DFR54_RS03685] and rpsR [DFR54_RS11495] and rpsL [DFR54_RS03605] and rpsE [DFR54_RS03720] and glyQ [DFR54_RS00260] and rpsF [DFR54_RS11505] and (rpmG [DFR54_RS08870] or rpmG [DFR54_RS08785] or rpmG [DFR54_RS01475]) and rpmI [DFR54_RS03295] and alaS [DFR54_RS00700] and rpsM [DFR54_RS03755] and rpmH [DFR54_RS11540] and rplQ [DFR54_RS03770] and serS [DFR54_RS11630] and rpsB [DFR54_RS01280] and glyS [DFR54_RS00255] and rpmJ [DFR54_RS03750] and trpS [DFR54_RS03410] and rplD [DFR54_RS03640] and rpsD [DFR54_RS03150] and ileS [DFR54_RS07050] and rpsT [DFR54_RS01335] and hisS [DFR54_RS07470] and thrS [DFR54_RS01485] and gatA [DFR54_RS08395] and rplW [DFR54_RS03645] and rplX [DFR54_RS03690] and cysS [DFR54_RS02960] and rpsK [DFR54_RS03760] and rplP [DFR54_RS03670] and rpsH [DFR54_RS03705] and metG [DFR54_RS04765] and rplR [DFR54_RS03715] and rpmC [DFR54_RS03675] and rplI [DFR54_RS11490] and aspS [DFR54_RS09215] and rplO [DFR54_RS03730] and rpsP [DFR54_RS01075] and rpsJ [DFR54_RS03630] and fmt [DFR54_RS04470] and gatC [DFR54_RS08390] and unknown gene | -
rtranscription: RNA transcription | -> RNA transcription | cytosol | - | unknown gene and rpoD [DFR54_RS00225] and nusA [DFR54_RS01225] and rnpA [DFR54_RS11545] and DFR54_RS00430 and rpoB [DFR54_RS02860] and yycF [DFR54_RS09705] and rnc [DFR54_RS04560] and rpoC [DFR54_RS02865] and walK [DFR54_RS09710] and DFR54_RS03765 and unknown gene and trmD [DFR54_RS01055] | -
Boundary reactions, cytosol, leaves the system: 4-Hydroxy-benzyl alcohol; 5-deoxyribose; Hydroquinone; L-homocysteine; teichuronic acid (GlcA + GalNac, 45 repeating unit).
Boundary reactions, cytosol, both ways: 4,5-dihydroxy-2,3-pentanedione; Produced biomass; Peptidoglycan polymer (n-1 subunits).
Boundary reactions, extracellular space, both ways: 1,2-Diacyl-sn-glycerol (dioctadecanoyl, n-C18:0); meso-2,6-Diaminoheptanedioate; Acetate; Acetaldehyde; N-acetyl-D-glucosamine; L-alanyl-L-aspartate; L-alanyl-L-glutamine; L-alanyl-L-glutamate; L-alanylglycine; L-alanyl-L-histidine; L-alanyl-L-leucine; L-alanyl-L-threonine; Allantoin; L-arabinose; Arbutin; L-arginine; Arsenobetaine; L-asparagine; (R)-3-hydroxybutyrate; Biotin; calcium(2+); Cadmium; cellobiose; L-cysteinylglycine; Choline; Choline sulfate; Chloride; Carbon dioxide; Co2+; L-Carnitine; crotonobetaine; Cu2+; Dextrin; 2-deoxy-D-ribose; Ethanol; Fe2+; Fe3+; Ferrichrome; Folate; Formate; D-Fructose; galactitol; D-Glucosamine; gamma-butyrobetaine; D-glucose; L-glutamine; Glycyl-L-asparagine; Glycyl-L-aspartate; glycine betaine; Glycerol; Glycerol 3-phosphate; Gly-Cys; Glycyl-L-glutamine; Glycyl-L-glutamate; Glycylleucine; Glycyl-L-methionine; Glycylphenylalanine; Glycylproline; Glycyl-L-tyrosine; proton; Water; Hg2+; L-histidine; Hypoxanthine; L-isoleucine; potassium; D-lactate; L-lactate; L-leucine; Maltose; Maltohexaose; maltotriose; D-Mannose; mannotriose (beta-1,4); D-Methionine; L-methionine; L-methionyl-L-alanine; L-methionine-R-sulfoxide; L-Methionine Sulfoxide; magnesium; Mn2+; D-Mannitol; Menaquinone 7; Sodium; Ammonium; NMN; Nitrite; O2; Ornithine; Lead; L-phenylalanine; Protoheme; hydrogenphosphate; (R)-Pantothenate; Putrescine; D-ribose; Riboflavin; Salicin; D-glucitol; L-serine; Siroheme; sulfate; Spermidine; Succinate; Sucrose; Taurine; Thiamin; Trehalose; L-tryptophan; L-tyrosine; uracil; L-valine; Xanthine; Zinc.

Genes: smc, DFR54_RS00520, holA, gyrA, dnaA, ligA, DFR54_RS05810, gyrB, DFR54_RS00580, topA, DFR54_RS08475, DFR54_RS01240, dnaE, dnaX, priA, parE, ssb, parC, dnaG, dnaI, pcrA, scpB, dnaN, rplS, rplA, tyrS, rplF, tilS, DFR54_RS05930, rpmD, argS, rpsI, DFR54_RS06780, rplL, rpsN, DFR54_RS03700, rplE, rpsU, lysS, rpsS, rpsO, gltX, rpmF, rplM, rpmA, rpsG, rpsC, gatB, rplC, rpmB, pheS, rplB, rplT, leuS, rplV, rplU, rplJ, pheT, rpsQ, asnS, rplN, rpsR, rpsL, rpsE, glyQ, rpsF, rpmG, rpmI, alaS, rpsM, rpmH, rplQ, serS, rpsB, glyS, rpmJ, trpS, rplD, rpsD, ileS, rpsT, hisS, thrS, gatA, rplW, rplX, cysS, rpsK, rplP, rpsH, metG, rplR, rpmC, rplI, aspS, rplO, rpsP, rpsJ, fmt, gatC, rpoD, nusA, rnpA, DFR54_RS00430, rpoB, yycF, rnc, rpoC, walK, DFR54_RS03765, trmD